Organism: Thermogutta terrifontis. Proteins placed by automatic annotation (unreviewed entries).

Sub-pathway: D-glyceraldehyde 3-phosphate and glycerone phosphate from D-glucose
Step 2 of 4: glucose-6-phosphate isomerase (EC 5.3.1.9). Genes: pgi (THTE_1855, A0A286RET8)
  alpha-D-glucose 6-phosphate = beta-D-fructose 6-phosphate [RHEA:11816]
Step 3 of 4: diphosphate--fructose-6-phosphate 1-phosphotransferase (EC 2.7.1.90). Genes: pfp (THTE_0093, A0A286R9Q3), THTE_1056 (A0A286RCH6), pfp (THTE_2629, A0A286RGZ6)
  beta-D-fructose 6-phosphate + diphosphate = beta-D-fructose 1,6-bisphosphate + phosphate + H(+) [RHEA:13613]
Step 3 of 4: 6-phosphofructokinase (EC 2.7.1.11). Genes: THTE_2190 (A0A286RFS3)
  beta-D-fructose 6-phosphate + ATP = beta-D-fructose 1,6-bisphosphate + ADP + H(+) [RHEA:16109]

Sub-pathway: D-glyceraldehyde 3-phosphate from glycerone phosphate
Step 1 of 1: triose-phosphate isomerase (EC 5.3.1.1). Genes: tpiA (THTE_0046, A0A286R9L4)
  D-glyceraldehyde 3-phosphate = dihydroxyacetone phosphate [RHEA:18585]

Sub-pathway: pyruvate from D-glyceraldehyde 3-phosphate
Step 2 of 5: phosphoglycerate kinase (EC 2.7.2.3). Genes: THTE_3374 (A0A286RJ48)
  (2R)-3-phosphoglycerate + ATP = (2R)-3-phospho-glyceroyl phosphate + ADP [RHEA:14801]
Step 4 of 5: phosphopyruvate hydratase (EC 4.2.1.11). Genes: eno (THTE_1986, A0A286RF54)
  (2R)-2-phosphoglycerate = phosphoenolpyruvate + H2O [RHEA:10164]
Step 5 of 5: pyruvate kinase (EC 2.7.1.40). Genes: THTE_3477 (A0A286RJE0)
  pyruvate + ATP = phosphoenolpyruvate + ADP + H(+) [RHEA:18157]

Pathway: glycolysis (carbohydrate degradation) in Thermogutta terrifontis.
